EMBL GEMs Plesiocystis pacifica SIR 1: Cofactor and Prosthetic Group Biosynthesis
Organism: Plesiocystis pacifica SIR 1
111 reactions and 101 genes.
The model file names no subsystems; reactions are grouped by the subsystem or pathway that their identifiers have in BiGG, VMH, KEGG or MetaCyc, so a group may be only a fragment of its pathway.

1. 4-amino-4-deoxychorismate synthase, EC 2.6.1.85
   Chorismate + L-Glutamine => 4-amino-4-deoxychorismate + L-Glutamate  (cytosol)
   Genes: WP_006971954.1 and WP_006972547.1

2. 4-aminobenzoate synthase, EC 4.1.3.38
   4-amino-4-deoxychorismate => 4-Aminobenzoate + H+ + Pyruvate  (cytosol)
   Genes: WP_006970629.1

3. Dihydropteroate synthase, EC 2.5.1.15
   4-Aminobenzoate + 6-hydroxymethyl-dihydropterin pyrophosphate => Dihydropteroate + Diphosphate  (cytosol)
   Genes: WP_006977217.1

4. Dihydrofolate synthase, EC 6.3.2.17
   ATP + Dihydropteroate + L-Glutamate => ADP + 7,8-Dihydrofolate + H+ + Phosphate  (cytosol)
   Genes: WP_086001321.1

5. Dihydrofolate reductase, EC 1.5.1.3
   7,8-Dihydrofolate + H+ + NADPH <=> NADP+ + 5,6,7,8-Tetrahydrofolate  (cytosol)
   Genes: WP_006972250.1

6. Gamma-glutamylcysteine synthetase, EC 6.3.2.2
   ATP + L-Cysteine + L-Glutamate => ADP + Gamma-L-Glutamyl-L-cysteine + H+ + Phosphate  (cytosol)
   Genes: WP_006971612.1

7. Glutathione synthetase, EC 6.3.2.3
   ATP + Gamma-L-Glutamyl-L-cysteine + Glycine => ADP + Reduced glutathione + H+ + Phosphate  (cytosol)
   Genes: WP_006976457.1

8. Formaldehyde glutathione ligase (spontaneous), EC 4.4.1.22
   Formaldehyde + Reduced glutathione <=> Hydroxymethylglutathione  (cytosol)
   Genes: none (spontaneous)

9. Formaldehyde dehydrogenase, EC 1.1.1, 1.1.1.284
   Hydroxymethylglutathione + NAD+ <=> S-Formylglutathione + H+ + NADH  (cytosol)
   Genes: WP_006972070.1

10. S-Formylglutathione hydralase, EC 3.1.2.12
   S-Formylglutathione + H2O => Formate + Reduced glutathione + H+  (cytosol)

11. Glutathione oxidoreductase, EC 1.8.1.7
   Oxidized glutathione + H+ + NADPH <=> 2 Reduced glutathione + NADP+  (cytosol)
   Genes: WP_006973819.1

12. Glutamyl-tRNA synthetase, EC 6.1.1.24
   ATP + L-Glutamate + TRNA (Glu) => AMP + L-Glutamyl-tRNA(Glu) + Diphosphate  (cytosol)
   Genes: WP_006970434.1 or WP_006974186.1

13. Glutamyl-tRNA reductase, EC 1.2.1.70
   L-Glutamyl-tRNA(Glu) + H+ + NADPH => L-Glutamate 1-semialdehyde + NADP+ + TRNA (Glu)  (cytosol)
   Genes: WP_006976376.1

14. Glutamate-1-semialdehyde aminotransferase, EC 5.4.3.8
   L-Glutamate 1-semialdehyde <=> 5-Amino-4-oxopentanoate  (cytosol)
   Genes: WP_006969814.1 or WP_006975541.1

15. Porphobilinogen synthase, EC 4.2.1.24
   2 5-Amino-4-oxopentanoate => H+ + 2 H2O + Porphobilinogen  (cytosol)

16. Hydroxymethylbilane synthase, EC 4.3.1.8
   H2O + 4 Porphobilinogen => Hydroxymethylbilane + 4 Ammonium  (cytosol)
   Genes: WP_086001668.1

17. Uroporphyrinogen-III synthase, EC 4.2.1.75
   Hydroxymethylbilane => H2O + Uroporphyrinogen III  (cytosol)

18. Uroporphyrinogen methyltransferase, EC 2.1.1.107
   2 S-Adenosyl-L-methionine + Uroporphyrinogen III => 2 S-Adenosyl-L-homocysteine + Dihydrosirohydrochlorin + H+  (cytosol)
   Genes: WP_006976818.1

19. Sirohydrochlorin dehydrogenase (NAD), EC 1.3.1.76
   Dihydrosirohydrochlorin + NAD+ => H+ + NADH + Sirohydrochlorin  (cytosol)
   Genes: WP_006976818.1

20. Sirohydrochlorin ferrochelatase, EC 4.99.1.4
   Fe2+ + Sirohydrochlorin => 3 H+ + Siroheme  (cytosol)
   Genes: WP_006976818.1

21. SHCHD3
   Dihydrosirohydrochlorin + NAD+ => H+ + NADH + Sirohydrochlorin 2  (cytosol)
   Genes: WP_006976818.1

22. Uroporphyrinogen decarboxylase (uroporphyrinogen III), EC 4.1.1.37
   4 H+ + Uroporphyrinogen III => 4 CO2 + Coproporphyrinogen III  (cytosol)
   Genes: WP_045116982.1

23. Coproporphyrinogen oxidase (O2 required), EC 1.3.3.3
   Coproporphyrinogen III + 2 H+ + O2 => 2 CO2 + 2 H2O + Protoporphyrinogen IX  (cytosol)
   Genes: WP_006971121.1 or WP_006973939.1 or WP_006975588.1

24. Protoporphyrinogen oxidase (aerobic), EC 1.3.3.4
   1.5 O2 + Protoporphyrinogen IX => 3 H2O + Protoporphyrin  (cytosol)
   Genes: WP_045115345.1 or WP_086001159.1

25. Ferrochelatase, EC 4.99.1.1
   Fe2+ + Protoporphyrin => 2 H+ + Protoheme  (cytosol)
   Genes: WP_006969621.1

26. Heme O synthase, EC 2.5.1.-
   Farnesyl diphosphate + H2O + Protoheme => Heme O + Diphosphate  (cytosol)
   Genes: WP_086001909.1

27. Oxygen Independent coproporphyrinogen-III oxidase, EC 1.3.99.22
   2 S-Adenosyl-L-methionine + Coproporphyrinogen III => 2 CO2 + 2 5'-Deoxyadenosine + 2 L-Methionine + Protoporphyrinogen IX  (cytosol)
   Genes: WP_006971121.1

28. 5'-deoxyadenosine nuclosidase
   5'-Deoxyadenosine + H2O => 5'-deoxyribose + Adenine  (cytosol)

29. O-Phospho-4-hydroxy-L-threonine:2-oxoglutarate aminotransferase, EC 2.6.1.52
   L-Glutamate + 2-Oxo-3-hydroxy-4-phosphobutanoate <=> 2-Oxoglutarate + O-Phospho-4-hydroxy-L-threonine  (cytosol)

30. Pyridoxine 5'-phosphate synthase
   1-deoxy-D-xylulose 5-phosphate + NAD+ + O-Phospho-4-hydroxy-L-threonine => CO2 + H+ + 2 H2O + NADH + Pyridoxine 5'-phosphate + Phosphate  (cytosol)
   Genes: WP_006969432.1 or (WP_006969432.1 and WP_045115590.1)

31. Pyridoxine 5'-phosphate oxidase, EC 1.4.3.5
   O2 + Pyridoxine 5'-phosphate => Hydrogen peroxide + Pyridoxal 5'-phosphate  (cytosol)
   Genes: WP_006977221.1

32. D-alanine transaminase
   D-Alanine + Pyridoxal 5'-phosphate => Pyridoxamine 5'-phosphate + Pyruvate  (cytosol)
   Genes: WP_006972541.1

33. Pyridoxamine 5'-phosphate oxidase, EC 1.4.3.5
   H2O + O2 + Pyridoxamine 5'-phosphate => Hydrogen peroxide + Ammonium + Pyridoxal 5'-phosphate  (cytosol)
   Genes: WP_006977221.1

34. Alanine transaminase
   L-Alanine + Pyridoxal 5'-phosphate => Pyridoxamine 5'-phosphate + Pyruvate  (cytosol)
   Genes: WP_006972541.1

35. S-adenosylmethione:2-demethylmenaquinone methyltransferase
   2-Demethylmenaquinone 8 + S-Adenosyl-L-methionine => S-Adenosyl-L-homocysteine + H+ + Menaquinone 8  (cytosol)
   Genes: WP_006975194.1

36. 4-amino-2-methyl-5-phosphomethylpyrimidine synthetase
   5-amino-1-(5-phospho-D-ribosyl)imidazole + H2O => 4-Amino-2-methyl-5-phosphomethylpyrimidine + 2 Formate + 4 H+  (cytosol)
   Genes: WP_006973091.1

37. Phosphomethylpyrimidine kinase, EC 2.7.4.7
   4-Amino-2-methyl-5-phosphomethylpyrimidine + ATP => 2-Methyl-4-amino-5-hydroxymethylpyrimidine diphosphate + ADP  (cytosol)
   Genes: WP_086000990.1 or WP_086002084.1

38. Thiamine-phosphate diphosphorylase, EC 2.5.1.3
   2-Methyl-4-amino-5-hydroxymethylpyrimidine diphosphate + 4-Methyl-5-(2-phosphoethyl)-thiazole + H+ => Diphosphate + Thiamin monophosphate  (cytosol)
   Genes: WP_086002084.1

39. Thiamine-phosphate kinase, EC 2.7.4.16
   ATP + Thiamin monophosphate => ADP + Thiamine diphosphate  (cytosol)

40. 4-amino-2-methyl-5-phosphomethylpyrimidine synthetase
   5-amino-1-(5-phospho-D-ribosyl)imidazole + H2O + NAD+ => 4-Amino-2-methyl-5-phosphomethylpyrimidine + 2 Formate + 3 H+ + NADH  (cytosol)
   Genes: WP_006973091.1

41. Aspartate 1-decarboxylase, EC 4.1.1.15
   L-Aspartate + H+ => Beta-Alanine + CO2  (cytosol)
   Genes: WP_006970388.1

42. Pantothenate synthase, EC 6.3.2.1
   Beta-Alanine + ATP + (R)-Pantoate => AMP + H+ + (R)-Pantothenate + Diphosphate  (cytosol)
   Genes: WP_006972511.1 or WP_006974770.1

43. Pantothenate kinase, EC 2.7.1.33
   ATP + (R)-Pantothenate => D-4'-Phosphopantothenate + ADP + H+  (cytosol)
   Genes: WP_006975001.1 or WP_045116101.1

44. Phosphopantothenate-cysteine ligase, EC 6.3.2.5
   D-4'-Phosphopantothenate + CTP + L-Cysteine => N-((R)-4-Phosphopantothenoyl)-L-cysteine + CMP + H+ + Diphosphate  (cytosol)
   Genes: WP_006973489.1

45. Phosphopantothenoylcysteine decarboxylase, EC 4.1.1.36
   N-((R)-4-Phosphopantothenoyl)-L-cysteine + H+ => CO2 + Pantetheine 4'-phosphate  (cytosol)
   Genes: WP_006973489.1

46. Pantetheine-phosphate adenylyltransferase, EC 2.7.7.3
   ATP + H+ + Pantetheine 4'-phosphate => Dephospho-CoA + Diphosphate  (cytosol)
   Genes: WP_006972977.1

47. Dephospho-CoA kinase, EC 2.7.1.24
   ATP + Dephospho-CoA => ADP + CoA + H+  (cytosol)
   Genes: WP_086001046.1

48. L-aspartate oxidase, EC 1.4.3.16
   L-Aspartate + O2 => H+ + Hydrogen peroxide + Iminoaspartate  (cytosol)

49. Quinolinate synthase, EC 2.5.1.72
   Dihydroxyacetone phosphate + Iminoaspartate => 2 H2O + Phosphate + Quinolinate  (cytosol)
   Genes: WP_086001699.1

50. Nicotinate-nucleotide diphosphorylase (carboxylating), EC 2.4.2.19
   2 H+ + 5-Phospho-alpha-D-ribose 1-diphosphate + Quinolinate => CO2 + Nicotinate D-ribonucleotide + Diphosphate  (cytosol)
   Genes: WP_006975698.1

51. Biotin synthase, EC 2.8.1.6
   Dethiobiotin + 2 Sulfur <=> Biotin + Hydrogen sulfide  (cytosol)

52. Chorismate pyruvate lyase, EC 4.1.3.40
   Chorismate => 4-Hydroxybenzoate + Pyruvate  (cytosol)
   Genes: WP_006972547.1

53. 3,4-Dihydroxy-2-butanone-4-phosphate synthase, EC 4.1.99.12
   D-Ribulose 5-phosphate => 3,4-dihydroxy-2-butanone 4-phosphate + Formate + H+  (cytosol)
   Genes: WP_006972741.1 or WP_006973488.1

54. Riboflavin synthase, EC 2.5.1.78
   4-(1-D-Ribitylamino)-5-aminouracil + 3,4-dihydroxy-2-butanone 4-phosphate => 6,7-Dimethyl-8-(1-D-ribityl)lumazine + 2 H2O + Phosphate  (cytosol)
   Genes: WP_006972513.1 or (WP_006972513.1 and WP_006973487.1)

55. Riboflavin synthase, EC 2.5.1.9
   2 6,7-Dimethyl-8-(1-D-ribityl)lumazine => 4-(1-D-Ribitylamino)-5-aminouracil + Riboflavin  (cytosol)
   Genes: WP_006972513.1 or WP_006973487.1 or (WP_006972513.1 and WP_006973487.1)

56. Flavin reductase, EC 1.5.1.41
   H+ + NADPH + Riboflavin => NADP+ + Reduced riboflavin  (cytosol)
   Genes: WP_006972169.1

57. Riboflavin kinase, EC 2.7.1.26
   ATP + Riboflavin => ADP + FMN + H+  (cytosol)
   Genes: WP_006969470.1 or WP_086000939.1

58. FMN adenylyltransferase, EC 2.7.7.2
   ATP + FMN + H+ => FAD + Diphosphate  (cytosol)
   Genes: WP_006969470.1

59. FMN reductase, EC 1.5.1.42
   FMN + H+ + NADH => Reduced FMN + NAD+  (cytosol)
   Genes: WP_006974445.1

60. 1-Deoxy-D-xylulose kinase, EC 2.7.1
   ATP + 1-deoxy-D-xylulose => ADP + 1-deoxy-D-xylulose 5-phosphate + H+  (cytosol)

61. Thiazole phosphate synthesis
   ATP + Dehydroglycine + 1-deoxy-D-xylulose 5-phosphate + H+ + IscS with bound sulfur + NADPH => 4-Methyl-5-(2-phosphoethyl)-thiazole + AMP + CO2 + 2 H2O + IscS sulfur acceptor protein + NADP+ + Diphosphate  (cytosol)
   Genes: WP_006969927.1 and WP_006973287.1 and WP_086001126.1 and WP_086001127.1

62. ISC Cysteine desulfuration
   L-Cysteine + IscS sulfur acceptor protein => L-Alanine + IscS with bound sulfur  (cytosol)
   Genes: WP_006973287.1 or WP_006976600.1

63. ISC [2Fe-2S] regeneration
   [2Fe-1S] desulfurated iron-sulfur cluster + IscS with bound sulfur + IscU scaffold protein => 4 H+ + IscS sulfur acceptor protein + IscU with bound [2Fe-2S] cluster  (cytosol)
   Genes: WP_006976599.1 and WP_006976600.1

64. ISC [2Fe-2S] Synthesis II
   FADH2 + 2 Fe2+ + 2 IscS with bound sulfur + IscU with bound [2Fe-2S] cluster => FAD + 6 H+ + 2 IscS sulfur acceptor protein + IscU with two bound [2Fe-2S] clusters  (cytosol)
   Genes: WP_006972012.1 and WP_006976599.1 and WP_006976600.1

65. ISC [4Fe-4S] Reduction
   FADH2 + 2 H+ + IscU with two bound [2Fe-2S] clusters => FAD + IscU with bound [4Fe-4S] cluster  (cytosol)
   Genes: WP_006976599.1

66. ISC [4Fe-4S] Transfer
   4 H+ + IscU with bound [4Fe-4S] cluster => [4Fe-4S] iron-sulfur cluster + IscU scaffold protein  (cytosol)
   Genes: WP_006976599.1 and WP_045117563.1

67. Lipoate synthase
   [4Fe-4S] iron-sulfur cluster + 2 S-Adenosyl-L-methionine + H+ + NAD+ + Octanoate (protein bound) => [2Fe-2S] iron-sulfur cluster + 2 5'-Deoxyadenosine + 2 Fe2+ + Lipoate (protein bound) + 2 L-Methionine + NADH  (cytosol)
   Genes: WP_006976541.1

68. Biotin synthase
   [2Fe-2S] iron-sulfur cluster + S-Adenosyl-L-methionine + Dethiobiotin => [2Fe-1S] desulfurated iron-sulfur cluster + Biotin + 5'-Deoxyadenosine + H+ + L-Methionine  (cytosol)
   Genes: WP_006975663.1

69. ISC [2Fe-2S] Transfer
   4 H+ + IscU with bound [2Fe-2S] cluster => [2Fe-2S] iron-sulfur cluster + IscU scaffold protein  (cytosol)
   Genes: WP_006976599.1 and WP_045117563.1

70. Erythrose 4-phosphate dehydrogenase, EC 1.2.1.72
   D-Erythrose 4-phosphate + H2O + NAD+ <=> 4-Phospho-D-erythronate + 2 H+ + NADH  (cytosol)
   Genes: WP_006976253.1

71. Erythronate 4-phosphate (4per) dehydrogenase, EC 1.1.1.290
   4-Phospho-D-erythronate + NAD+ <=> H+ + NADH + 2-Oxo-3-hydroxy-4-phosphobutanoate  (cytosol)
   Genes: WP_086001513.1

72. GDP diphosphokinase, EC 2.7.6.5
   ATP + GDP => AMP + H+ + Guanosine 3',5'-bis(diphosphate)  (cytosol)
   Genes: WP_006975320.1

73. Guanosine-3',5'-bis(diphosphate) 3'-diphosphatase, EC 3.1.7.2
   H2O + Guanosine 3',5'-bis(diphosphate) => GDP + Diphosphate  (cytosol)
   Genes: WP_006971897.1 or WP_045116022.1

74. Glutathione hydralase (periplasmic), EC 3.4.19, 3.4.19.13
   Reduced glutathione + H2O => Cys-Gly + L-Glutamate  (periplasm)
   Genes: WP_006971612.1 or WP_086001318.1

75. GTP cyclohydrolase I, EC 3.5.4.16
   GTP + H2O => 2-Amino-4-hydroxy-6-(erythro-1,2,3-trihydroxypropyl)dihydropteridine triphosphate + Formate + H+  (cytosol)
   Genes: WP_006968908.1

76. Dihydroneopterin triphosphate pyrophosphatase, EC 3.6.1.67
   2-Amino-4-hydroxy-6-(erythro-1,2,3-trihydroxypropyl)dihydropteridine triphosphate + H2O => Dihydroneopterin monophosphate + H+ + Diphosphate  (cytosol)
   Genes: WP_006969691.1 or WP_006976501.1

77. Dihydroneopterin monophosphate dephosphorylase, EC 3.6.1.-
   Dihydroneopterin monophosphate + H2O => Dihydroneopterin + Phosphate  (cytosol)
   Genes: WP_006969691.1 or WP_086002077.1

78. Dihydroneopterin aldolase reversible, EC 4.1.2.25
   Dihydroneopterin <=> 6-hydroxymethyl dihydropterin + Glycolaldehyde  (cytosol)
   Genes: WP_006971105.1

79. 6-hydroxymethyl-dihydropterin pyrophosphokinase, EC 2.7.6.3
   6-hydroxymethyl dihydropterin + ATP => 6-hydroxymethyl-dihydropterin pyrophosphate + AMP + H+  (cytosol)
   Genes: WP_006972014.1

80. GTP cyclohydrolase II (25drapp), EC 3.5.4.25
   GTP + 3 H2O => 2,5-Diamino-6-(ribosylamino)-4-(3H)-pyrimidinone 5'-phosphate + Formate + 2 H+ + Diphosphate  (cytosol)
   Genes: WP_006972741.1 or WP_006973488.1

81. Diaminohydroxyphosphoribosylaminopryrimidine deaminase (25drapp), EC 3.5.4.26
   2,5-Diamino-6-(ribosylamino)-4-(3H)-pyrimidinone 5'-phosphate + H+ + H2O => 5-Amino-6-(5'-phosphoribosylamino)uracil + Ammonium  (cytosol)
   Genes: WP_086001608.1

82. 5-amino-6-(5-phosphoribosylamino)uracil reductase, EC 1.1.1.193
   5-Amino-6-(5'-phosphoribosylamino)uracil + H+ + NADPH => 5-Amino-6-(5'-phosphoribitylamino)uracil + NADP+  (cytosol)
   Genes: WP_086001608.1

83. Pyrimidine phosphatase, EC 3.1.3.-
   5-Amino-6-(5'-phosphoribitylamino)uracil + H2O => 4-(1-D-Ribitylamino)-5-aminouracil + Phosphate  (cytosol)

84. GTP diphosphokinase, EC 2.7.6.5
   ATP + GTP => AMP + Guanosine 3'-diphosphate 5'-triphosphate + H+  (cytosol)
   Genes: WP_006975320.1

85. Guanosine 3'-diphosphate 5'-triphosphate 3'-diphosphatase, EC 3.1.7.2
   Guanosine 3'-diphosphate 5'-triphosphate + H2O => GTP + Diphosphate  (cytosol)
   Genes: WP_045116022.1

86. Hydroxymethylpyrimidine kinase (ATP), EC 2.7.1.49
   4-Amino-5-hydroxymethyl-2-methylpyrimidine + ATP => 4-Amino-2-methyl-5-phosphomethylpyrimidine + ADP + H+  (cytosol)
   Genes: WP_086000990.1 or WP_086002084.1

87. Isochorismate synthase, EC 5.4.4.2
   Chorismate <=> Isochorismate  (cytosol)

88. Isochorismatase, EC 3.3.2.1
   H2O + Isochorismate => 2,3-Dihydro-2,3-dihydroxybenzoate + Pyruvate  (cytosol)

89. 2,3-dihydro-2,3-dihydroxybenzoate dehydrogenase, EC 1.3.1.28
   2,3-Dihydro-2,3-dihydroxybenzoate + NAD+ <=> 2,3-Dihydroxybenzoate + H+ + NADH  (cytosol)
   Genes: WP_006973960.1 or WP_045115912.1

90. 2,3-dihydroxybenzoate adenylate synthase, EC 2.7.7.58
   2,3-Dihydroxybenzoate + ATP => (2,3-Dihydroxybenzoyl)adenylate + Diphosphate  (cytosol)

91. Enterochelin synthase
   3 (2,3-Dihydroxybenzoyl)adenylate + 3 L-seryl-AMP => 6 AMP + Enterochelin + 6 H+  (cytosol)

92. Isopentenyl-diphosphate D-isomerase, EC 5.3.3.2
   Isopentenyl diphosphate <=> Dimethylallyl diphosphate  (cytosol)
   Genes: WP_006970436.1

93. Dimethylallyltranstransferase, EC 2.5.1.1
   Dimethylallyl diphosphate + Isopentenyl diphosphate => Geranyl diphosphate + Diphosphate  (cytosol)
   Genes: WP_006976169.1 or WP_006976403.1 or WP_006977174.1 or WP_086001187.1

94. Geranyltranstransferase, EC 2.5.1.10
   Geranyl diphosphate + Isopentenyl diphosphate => Farnesyl diphosphate + Diphosphate  (cytosol)
   Genes: WP_006976169.1 or WP_006976403.1 or WP_006977174.1 or WP_086001102.1

95. Octaprenyl pyrophosphate synthase, EC 2.5.1.90
   Farnesyl diphosphate + 5 Isopentenyl diphosphate => All-trans-Octaprenyl diphosphate + 5 Diphosphate  (cytosol)
   Genes: WP_006976169.1

96. 1,4-dihydroxy-2-naphthoate octaprenyltransferase, EC 2.5.1.74
   1,4-Dihydroxy-2-naphthoate + H+ + All-trans-Octaprenyl diphosphate => 2-Demethylmenaquinol 8 + CO2 + Diphosphate  (cytosol)
   Genes: WP_006976171.1 and WP_086001602.1

97. S-adenosylmethione:2-demthylmenaquinole methyltransferase (menaquinone 8), EC 2.1.1.163
   2-Demethylmenaquinol 8 + S-Adenosyl-L-methionine => S-Adenosyl-L-homocysteine + H+ + Menaquinol 8  (cytosol)
   Genes: WP_006975194.1 or WP_006976170.1

98. Undecaprenyl diphosphate synthase, EC 2.5.1, 2.5.1.31, 2.5.1.
   Farnesyl diphosphate + 8 Isopentenyl diphosphate => 8 Diphosphate + Undecaprenyl diphosphate  (cytosol)
   Genes: WP_006976530.1

99. Lipoyl(octanoyl) transferase
   H+ + Octanoyl-ACP (n-C8:0ACP) => Acyl carrier protein + Octanoate (protein bound)  (cytosol)
   Genes: WP_006972632.1

100. 3-methyl-2-oxobutanoate hydroxymethyltransferase, EC 2.1.2.11
   3-Methyl-2-oxobutanoate + H2O + 5,10-Methylenetetrahydrofolate => 2-Dehydropantoate + 5,6,7,8-Tetrahydrofolate  (cytosol)
   Genes: WP_006974771.1

101. 2-dehydropantoate 2-reductase, EC 1.1.1.169
   2-Dehydropantoate + H+ + NADPH => NADP+ + (R)-Pantoate  (cytosol)
   Genes: WP_006971381.1 or WP_086001325.1

102. NAD diphosphatase, EC 3.6.1.9
   H2O + NAD+ => AMP + 2 H+ + NMN  (cytosol)
   Genes: WP_006976418.1

103. Nicotinamide-nucleotide adenylyltransferase, EC 2.7.7.18
   ATP + H+ + NMN => NAD+ + Diphosphate  (cytosol)
   Genes: WP_086001370.1

104. NAD kinase, EC 2.7.1.23
   ATP + NAD+ => ADP + H+ + NADP+  (cytosol)
   Genes: WP_006970950.1

105. NAD nucleosidase, EC 3.5.1.-
   H2O + NAD+ => ADPribose + H+ + Nicotinamide  (cytosol)

106. Nicotinamidase, EC 3.5.1.19
   H2O + Nicotinamide => Nicotinate + Ammonium  (cytosol)
   Genes: WP_006970227.1 or WP_006972158.1 or WP_006973226.1

107. Nicotinic acid mononucleotide pyrophosphorylase, EC 6.3.4.21
   ATP + H2O + Nicotinate + 5-Phospho-alpha-D-ribose 1-diphosphate => ADP + Nicotinate D-ribonucleotide + Phosphate + Diphosphate  (cytosol)
   Genes: WP_006972156.1

108. NAD synthase (nh3), EC 6.3.1.5
   ATP + Deamino-NAD+ + Ammonium => AMP + H+ + NAD+ + Diphosphate  (cytosol)
   Genes: WP_006974012.1

109. Ribosylnicotinamide kinase, EC 2.7.1.22
   ATP + N Ribosylnicotinamide C11H15N2O5 => ADP + H+ + NMN  (cytosol)
   Genes: WP_006974560.1

110. (L-seryl)adenylate synthase
   ATP + H+ + L-Serine <=> Diphosphate + L-seryl-AMP  (cytosol)
   Genes: WP_006973779.1

111. Tyrosine lyase, EC 4.1.99.19
   S-Adenosyl-L-methionine + NADPH + L-Tyrosine => P-Cresol + 5'-Deoxyadenosine + Dehydroglycine + H+ + L-Methionine + NADP+  (cytosol)
   Genes: WP_006970500.1